Organism: Homo sapiens

Components:
- ALOX5 (Polyunsaturated fatty acid 5-lipoxygenase, UniProt P09917)
- MIIP (Migration and invasion-inhibitory protein, UniProt Q5JXC2)
- KDM3B (Lysine-specific demethylase 3B, UniProt Q7LBC6)

hu.MAP: huMAP3_14718.1
Evidence: machine learning method evidence used in automatic assertion (ECO:0008004)

Complex: Predicted complex ALOX5-KDM3B-MIIP
Complex Portal accession: CPX-18202